One subsystem of AGORA2 Bifidobacterium kashiwanohense DSM 21854, a genome-scale metabolic model of Bifidobacterium kashiwanohense DSM 21854, version 2.01: 4 reactions and 3 genes.

1. Adenine Phosphoribosyltransferase, EC 2.4.2.7, 2.4.2.8
   Adenine + 5-Phospho-alpha-D-ribose 1-diphosphate → AMP + Diphosphate  (cytosol)
   Genes: g.239945.CDS.818

2. Guanine Phosphoribosyltransferase, EC 2.4.2.22, 2.4.2.7, 2.4.2.8
   Guanine + 5-Phospho-alpha-D-ribose 1-diphosphate → GMP + Diphosphate  (cytosol)
   Genes: g.239945.CDS.590

3. Hypoxanthine Phosphoribosyltransferase (Hypoxanthine), EC 2.4.2.8
   Hypoxanthine + 5-Phospho-alpha-D-ribose 1-diphosphate → IMP + Diphosphate  (cytosol)
   Genes: g.239945.CDS.590

4. uracil phosphoribosyltransferase, EC 2.4.2.9
   5-Phospho-alpha-D-ribose 1-diphosphate + uracil → Diphosphate + UMP  (cytosol)
   Genes: g.239945.CDS.1931 and unknown gene

Subsystem: Nucleotide salvage pathway